One subsystem of EMBL GEMs Erwinia amylovora CFBP1430, a genome-scale metabolic model of Erwinia amylovora CFBP1430: 9 reactions and 9 genes.
The model file names no subsystems; reactions are grouped by the subsystem or pathway that their identifiers have in BiGG, VMH, KEGG or MetaCyc, so a group may be only a fragment of its pathway.

reaction | equation | compartment | EC | gene rule | PMID
Glycolaldehyde dehydrogenase | Glycolaldehyde + H2O + NAD+ => Glycolate + 2 H+ + NADH | cytosol | 1.2.1.21 | - | -
Aminomethyltransferase | 5-Formyltetrahydrofolate + H+ => H2O + 5,10-Methenyltetrahydrofolate | cytosol | 2.1.2.10 | ACFXQC_RS03455 [WP_004155551_1] | -
Methenyltetrahydrofolate cyclohydrolase | H2O + 5,10-Methenyltetrahydrofolate <=> 10-Formyltetrahydrofolate + H+ | cytosol | 3.5.4.9 | folD [WP_004156475_1] | -
Formyltetrahydrofolate deformylase | 10-Formyltetrahydrofolate + H2O => Formate + H+ + 5,6,7,8-Tetrahydrofolate | cytosol | 3.5.1.10 | purU [WP_004157801_1] | -
Glycine Cleavage System | Glycine + NAD+ + 5,6,7,8-Tetrahydrofolate => CO2 + 5,10-Methylenetetrahydrofolate + NADH + Ammonium | cytosol | 2.1.2.10 | gcvT [WP_004155573_1] and gcvH [WP_004155575_1] and gcvP [WP_004155577_1] and lpdA [WP_004159645_1] | -
Methylenetetrahydrofolate dehydrogenase (NADP) | 5,10-Methylenetetrahydrofolate + NADP+ <=> 5,10-Methenyltetrahydrofolate + NADPH | cytosol | 1.5.1.5 | folD [WP_004156475_1] | -
Tetrahydrofolate aminomethyltransferase | H2O + 5,10-Methenyltetrahydrofolate => 5-Formyltetrahydrofolate + H+ | cytosol | 2.1.2.10 | glyA [WP_004159153_1] | -
5,10-methylenetetrahydrofolate reductase (NADH) | 2 H+ + 5,10-Methylenetetrahydrofolate + NADH => 5-Methyltetrahydrofolate + NAD+ | cytosol | 1.5.1.20 | metF [WP_004154873_1] | -
5,10-methylenetetrahydrofolate reductase (NADH) | H+ + 5,10-Methylenetetrahydrofolate + NADH => 5-Methyltetrahydrofolate + NAD+ | cytosol | 1.5.1.20 | metF [WP_004154873_1] | -

Genes: ACFXQC_RS03455, purU, gcvT, gcvH, gcvP, lpdA, folD, metF, glyA

Subsystem: Folate Metabolism